EMBL GEMs Flexithrix dorotheae DSM 6795: Fatty Acid Metabolism
Organism: Flexithrix dorotheae DSM 6795
3 reactions and 1 gene.
The model file names no subsystems; reactions are grouped by the subsystem or pathway that their identifiers have in BiGG, VMH, KEGG or MetaCyc, so a group may be only a fragment of its pathway.

1. FAS200
   3 H+ + Malonyl-CoA + 2 NADPH + Octadecanoate (n-C18:0) → CO2 + CoA + H2O + 2 NADP+ + Arachidic acid  (cytosol)

2. PLCD
   H2O + Phosphatidyl 1D myo inositol → 1,2-Diacyl-sn-glycerol (dihexadecanoyl, n-C16:0) + H+ + 1D-myo-Inositol 1-phosphate  (cytosol)
   Genes: WP_020532953.1

3. PLIPA1E160, EC 3.1.1.32
   H2O + Phosphatidylethanolamine (dihexadecanoyl, n-C16:0) → 2-Acyl-sn-glycero-3-phosphoethanolamine (n-C16:0) + H+ + Hexadecanoate (n-C16:0)  (cytosol)